Ribosome 30S subunit in Acidaminococcus intestini RyC-MR95

Genome GCF_000230275.1 (Negativicutes); 21 of 21 orthologous groups present.

- RpsA, Ribosomal protein S1 (COG0539): ACIN_RS05570 (WP_045172387.1, 680 aa)
- RpsB, Ribosomal protein S2 (COG0052): ACIN_RS07790 (WP_009015755.1, 243 aa)
- RpsC, Ribosomal protein S3 (COG0092): ACIN_RS11320 (WP_009015383.1, 227 aa)
- RpsD, Ribosomal protein S4 or related protein (COG0522): ACIN_RS11220 (WP_009015363.1, 197 aa)
- RpsE, Ribosomal protein S5 (COG0098): ACIN_RS11265 (WP_009015372.1, 166 aa)
- RpsF, Ribosomal protein S6 (COG0360): ACIN_RS00760 (WP_009015739.1, 94 aa)
- RpsG, Ribosomal protein S7 (COG0049): ACIN_RS11370 (WP_009016332.1, 156 aa)
- RpsH, Ribosomal protein S8 (COG0096): ACIN_RS11280 (WP_009015375.1, 132 aa)
- RpsI, Ribosomal protein S9 (COG0103): ACIN_RS02010 (WP_009015557.1, 130 aa)
- RpsJ, Ribosomal protein S10 (COG0051): ACIN_RS11355 (WP_009015390.1, 103 aa)
- RpsK, Ribosomal protein S11 (COG0100): ACIN_RS11225 (WP_009015364.1, 130 aa)
- RpsL, Ribosomal protein S12 (COG0048): ACIN_RS11375 (WP_009016331.1, 127 aa)
- RpsM, Ribosomal protein S13 (COG0099): ACIN_RS11230 (WP_009015365.1, 121 aa)
- RpsN, Ribosomal protein S14 (COG0199): ACIN_RS11285 (WP_009015376.1, 61 aa)
- RpsO, Ribosomal protein S15P/S13E (COG0184): ACIN_RS07635 (WP_196800424.1, 89 aa)
- RpsP, Ribosomal protein S16 (COG0228): ACIN_RS01900 (WP_016459745.1, 90 aa)
- RpsQ, Ribosomal protein S17 (COG0186): ACIN_RS11305 (WP_035196367.1, 80 aa)
- RpsR, Ribosomal protein S18 (COG0238): ACIN_RS00770 (WP_026385409.1, 78 aa)
- RpsS, Ribosomal protein S19 (COG0185): ACIN_RS11330 (WP_009015385.1, 93 aa)
- RpsT, Ribosomal protein S20 (COG0268): ACIN_RS04330 (WP_009014758.1, 87 aa)
- RpsU, Ribosomal protein S21 (COG0828): ACIN_RS07935 (WP_009015923.1, 58 aa)
